LPS O-antigen biosynthesis in Kluyvera cryocrescens

Class: Bacterial outer membrane biogenesis. Proteins placed by automatic annotation (unreviewed entries).

Member: dTDP-4-dehydrorhamnose reductase (EC 1.1.1.133). Genes: rfbD_1 (NCTC12993_05437, A0A485BRW8), rfbD_2 (NCTC12993_05829, A0A485C440)
  dTDP-beta-L-rhamnose + NADP(+) = dTDP-4-dehydro-beta-L-rhamnose + NADPH + H(+) [RHEA:21796]
Member: UDP-N-acetylglucosamine--undecaprenyl-phosphate N-acetylglucosaminephosphotransferase (EC 2.7.8.33). Genes: wecA (NCTC12993_04030, A0A485B6M3)
  di-trans,octa-cis-undecaprenyl phosphate + UDP-N-acetyl-alpha-D-glucosamine = N-acetyl-alpha-D-glucosaminyl-di-trans,octa-cis-undecaprenyl diphosphate + UMP [RHEA:28090]
